# Amino acid metabolism > biosynthesis > aspartate family > aspartate-derived amino acids > methionine > transsulfuration pathway

Organism: Oryza sativa ssp. indica
Source: MapMan bin assignment (PLAZA 5.0)

Amino acid metabolism > biosynthesis > aspartate family > aspartate-derived amino acids > methionine > transsulfuration pathway > cystathionine gamma-synthase (5):
- OsR498G1018656500.01
- OsR498G1018655100.01
- OsR498G0306040800.01
- OsR498G0611976300.01
- OsR498G1018655600.01

Amino acid metabolism > biosynthesis > aspartate family > aspartate-derived amino acids > methionine > transsulfuration pathway > cystathionine beta-lyase (1):
OsR498G0611712100.01

Identifier: 4.1.2.2.6.1
Parent bin: Amino acid metabolism > biosynthesis > aspartate family > aspartate-derived amino acids > methionine
Child terms with annotated genes: Amino acid metabolism > biosynthesis > aspartate family > aspartate-derived amino acids > methionine > transsulfuration pathway > cystathionine gamma-synthase (5); Amino acid metabolism > biosynthesis > aspartate family > aspartate-derived amino acids > methionine > transsulfuration pathway > cystathionine beta-lyase (1)
